Purine nucleotide biosynthesis in Plesiomonas shigelloides 302-73

Class: Purine metabolism. Proteins placed by automatic annotation (unreviewed entries).

Other members. Genes: purR (PLESHI_10219, R8AQB9)
